MapMan bin: Lipid metabolism > glycerolipid biosynthesis > phosphatidylserine
Species: Davidia involucrata
Database: MapMan bin assignment (PLAZA 5.0)
Identifier: 5.2.6
Parent bin: Lipid metabolism > glycerolipid biosynthesis
Child terms with annotated genes: Lipid metabolism > glycerolipid biosynthesis > phosphatidylserine > base-exchange pathway (2)

Lipid metabolism > glycerolipid biosynthesis > phosphatidylserine > base-exchange pathway (2):
- Dinv04909
- Dinv16161
